Acarbose and validamycin biosynthesis - Bacteroides cellulosilyticus
KEGG pathway bcel00525
Organism: Bacteroides cellulosilyticus (Prokaryotes > Bacteria > Bacteroidota > Bacteroides)
Genes are placed on KEGG's reference pathway by orthology. The organism may not use every step.
Class: Metabolism > Biosynthesis of other secondary metabolites

[Reactions]
* D-Glucose 1-phosphate => dTDP-glucose. dTTP + D-Glucose 1-phosphate <=> Diphosphate + dTDP-glucose (R02328, EC 2.7.7.24). Catalysed by glucose-1-phosphate thymidylyltransferase: rmlA2 (BcellWH2_01451).
* dTDP-glucose => dTDP-4-oxo-6-deoxy-D-glucose. dTDP-glucose <=> dTDP-4-oxo-6-deoxy-D-glucose + H2O (R06513, EC 4.2.1.46). Catalysed by dTDP-glucose 4,6-dehydratase: rffG (BcellWH2_01450).
